Organism: Enterococcus caccae ATCC BAA-1240. Proteins placed by automatic annotation (unreviewed entries).

Sub-pathway: phenylpyruvate from prephenate
Step 1 of 1: prephenate dehydratase (EC 4.2.1.51). Genes: pheA (UC7_02380, R3W8Z5)
  prephenate + H(+) = 3-phenylpyruvate + CO2 + H2O [RHEA:21648]

Pathway: L-phenylalanine biosynthesis (amino-acid biosynthesis) in Enterococcus caccae ATCC BAA-1240.
